Tetrahydrofolate interconversion in Colletotrichum trifolii

Class: One-carbon metabolism. Proteins placed by automatic annotation (unreviewed entries).

Member: glycine hydroxymethyltransferase (EC 2.1.2.1). Genes: CTRI78_v011978 (A0A4R8PTT4), for (CTRI78_v012194, A0A4R8PU69)
  (6R)-5,10-methylene-5,6,7,8-tetrahydrofolate + glycine + H2O = (6S)-5,6,7,8-tetrahydrofolate + L-serine [RHEA:15481]
Member: formate--tetrahydrofolate ligase (EC 6.3.4.3). Genes: CTRI78_v012079 (A0A4R8PRI2)
  (6S)-5,6,7,8-tetrahydrofolate + formate + ATP = (6R)-10-formyltetrahydrofolate + ADP + phosphate [RHEA:20221]
Other members. Genes: met9 (CTRI78_v007293, A0A4R8R8Z9), met11 (CTRI78_v001461, A0A4R8RQ17)
